Organism: Brevundimonas mediterranea. Proteins placed by automatic annotation (unreviewed entries).

Sub-pathway: (S)-dihydroorotate from bicarbonate
Step 1 of 3: carbamoyl-phosphate synthase (glutamine-hydrolyzing) (EC 6.3.5.5); glutaminase (EC 3.5.1.2). Genes: carA (BREV_BREV_02270, A0A7Z8Y4J5)
  hydrogencarbonate + L-glutamine + 2 ATP + H2O = carbamoyl phosphate + L-glutamate + 2 ADP + phosphate + 2 H(+) [RHEA:18633]
  L-glutamine + H2O = L-glutamate + NH4(+) [RHEA:15889]
Step 1 of 3: carbamoyl-phosphate synthase (glutamine-hydrolyzing) (EC 6.3.5.5); carbamoyl-phosphate synthase (ammonia) (EC 6.3.4.16). Genes: carB (BREV_BREV_02925, A0A7Z9C729)
  hydrogencarbonate + L-glutamine + 2 ATP + H2O = carbamoyl phosphate + L-glutamate + 2 ADP + phosphate + 2 H(+) [RHEA:18633]
  hydrogencarbonate + NH4(+) + 2 ATP = carbamoyl phosphate + 2 ADP + phosphate + 2 H(+) [RHEA:18029]
Step 2 of 3: aspartate carbamoyltransferase (EC 2.1.3.2). Genes: pyrB (BREV_BREV_01901, A0A6G7EE30)
  carbamoyl phosphate + L-aspartate = N-carbamoyl-L-aspartate + phosphate + H(+) [RHEA:20013]

Sub-pathway: UMP from orotate
Step 1 of 2: orotate phosphoribosyltransferase (EC 2.4.2.10). Genes: pyrE (BREV_BREV_01865, A0A7Z8Y408)
  orotidine 5'-phosphate + diphosphate = orotate + 5-phospho-alpha-D-ribose 1-diphosphate [RHEA:10380]
Step 2 of 2: orotidine-5'-phosphate decarboxylase (EC 4.1.1.23). Genes: pyrF (BREV_BREV_01918, A0A7Z9C6Y2)
  orotidine 5'-phosphate + H(+) = UMP + CO2 [RHEA:11596]

Pathway: UMP biosynthesis via de novo pathway (pyrimidine metabolism) in Brevundimonas mediterranea.
